Receptor: Os07g0166700
Organism: Oryza sativa Japonica Group

Ligands in cell-cell communication lists:
- Os02g0740700: listed by PlantPhoneDB; from orthologs
- Q67VB1: listed by PlantPhoneDB; from orthologs